phenylpropanoid biosynthesis

Organism: Catharanthus roseus
Source: CroseusCyc enzyme list, placed on PMN pathways by enzyme name (computationally predicted pathway/genome database)

Identifier: PWY-361
Synonyms: monolignol biosynthesis; monolignols biosynthesis; lignin biosynthesis
Pathway class: Lignin Biosynthesis; Secondary Cell Wall
Linked pathways: NADPH -> (S)-malate + NADP+ => pyruvate + CO2 + NADPH; sinapaldehyde -> ferulate and sinapate biosynthesis; coniferaldehyde -> monolignol glucosides biosynthesis -> ferulate and sinapate biosynthesis; 4-coumarate -> phenylpropanoid biosynthesis, initial reactions
Evidence in the reference record: experimental
References: PMID 14503002, 11960740

Summary (from the reference record of this pathway):
Lignin is a three dimensional polymer of phenylpropanoid alcohols (monolignols). Lignin is always associated with cell wall cellulose and hemicellulose, and provides mechanical rigidity to plant-supporting and plant-conducting tissues. There are three monolignols, p-coumaryl alcohol, coniferyl alcohol, and sinapyl alcohol. The relative amounts of these monolignols found in lignin show plant specificity. Gymnosperm lignins contain mainly coniferyl alcohol, angiosperm lignins contain both coniferyl alcohol and sinapyl alcohol, whereas all three types of monolignols are found within lignins of grasses. The transport of monolignols to the cell wall and their lignification to lignin is poorly understood. These events possibly involve glucosylation. Lignification is possibly catalyzed by peroxidase. In the past decade, the lignin biosynthesis pathway has been redrawn several times based on new genetic and biochemical evidences. The pathway depicted here only illustrates the major routes to lignin monomers.

Reactions in order:
1. 4-coumarate + coenzyme A + ATP => (E)-4-coumaroyl-CoA + AMP + diphosphate (EC 6.2.1.12; 4-COUMARATE--COA-LIGASE-RXN)
   enzyme: 4-coumarate--CoA ligase, encoded by CRO_103111, CRO_131289, CRO_110289, CRO_101191
2. L-quinate + (E)-4-coumaroyl-CoA => trans-5-O-(4-coumaroyl)-D-quinate + coenzyme A (EC 2.3.1.133; RXN-2601)
   enzyme: hydroxycinnamoyl-CoA quinate hydroxycinnamoyltransferase, encoded by CRO_118360, CRO_118361
3. H+ + trans-5-O-(4-coumaroyl)-D-quinate + dioxygen + NADPH => chlorogenate + H2O + NADP+ (EC 1.14.13.36; 1.14.13.36-RXN)
   enzyme: trans-5-O-(4-coumaroyl)-D-quinate,NADPH:oxygen oxidoreductase (3-hydroxylating), encoded by CRO_131201, CRO_124983, CRO_137323, CRO_141143, CRO_106659
4. chlorogenate + coenzyme A <=> (E)-caffeoyl-CoA + L-quinate (EC 2.3.1; RXN-2622)
   no enzyme is linked to this step in the database
5. shikimate + (E)-4-coumaroyl-CoA => 4-coumaroylshikimate + coenzyme A (EC 2.3.1.133; 2.3.1.133-RXN)
   enzyme: shikimate O-hydroxycinnamoyltransferase, encoded by CRO_110321, CRO_135012, CRO_133779, CRO_140205, CRO_131750
   follows step 1
6. 4-coumaroylshikimate + NADPH + dioxygen + H+ => 5-O-caffeoylshikimate + NADP+ + H2O (EC 1.14.13.36; RXN-2581)
   enzyme: p-coumaroyl ester 3'-hydroxylase, encoded by CRO_124983, CRO_106659
7. 5-O-caffeoylshikimate + coenzyme A => (E)-caffeoyl-CoA + shikimate (EC 2.3.1; RXN-2621)
   no enzyme is linked to this step in the database
8. S-adenosyl-L-methionine + (E)-caffeoyl-CoA => H+ + feruloyl-CoA + S-adenosyl-L-homocysteine (EC 2.1.1.104; CAFFEOYL-COA-O-METHYLTRANSFERASE-RXN)
   enzyme: caffeoyl-CoA O-methyltransferase, encoded by CRO_113355, CRO_110904, CRO_134472, CRO_134473, CRO_134477
   follows step 4
9. H+ + feruloyl-CoA + NADPH => coniferaldehyde + NADP+ + coenzyme A (EC 1.2.1.44; RXN-1106)
   enzyme: cinnamoyl-CoA reductase, encoded by CRO_137927
   enzyme: Cinnamoyl-CoA reductase, encoded by CRO_124984, CRO_117412, CRO_132991, CRO_110336, CRO_110668, CRO_122952
10. H+ + coniferaldehyde + NADPH + dioxygen => 5-hydroxy-coniferaldehyde + NADP+ + H2O (EC 1.14.13; RXN-1142)
   enzyme: coniferyl aldehyde 5-hydroxylase, encoded by CRO_121266
11. S-adenosyl-L-methionine + 5-hydroxy-coniferaldehyde => H+ + S-adenosyl-L-homocysteine + sinapaldehyde (EC 2.1.1.68; RXN-1143)
   no enzyme is linked to this step in the database
12. sinapaldehyde + NADPH + H+ => sinapyl alcohol + NADP+ (EC 1.1.1.195; RXN-1125)
   enzyme: Cinnamyl-alcohol dehydrogenase, encoded by CRO_103569, CRO_125488, CRO_127072, CRO_119479, CRO_126750, CRO_107417, CRO_111165, CRO_124309, CRO_129239, CRO_129257, CRO_129261, CRO_129267, CRO_113141, CRO_129272, CRO_113142, CRO_129372, CRO_113154, CRO_113155, CRO_113160, CRO_113162, CRO_113167, CRO_113170, CRO_110942, CRO_136660, CRO_116006, CRO_116009, CRO_133495
   enzyme: sinapyl alcohol dehydrogenase, encoded by CRO_106276, CRO_129273
13. coniferaldehyde + NADPH + H+ => coniferyl alcohol + NADP+ (EC 1.1.1.195, 1.1.1.194; RXN-2602)
   enzyme: Cinnamyl-alcohol dehydrogenase, encoded by CRO_103569, CRO_125488, CRO_127072, CRO_119479, CRO_126750, CRO_107417, CRO_111165, CRO_124309, CRO_129239, CRO_129257, CRO_129261, CRO_129267, CRO_113141, CRO_129272, CRO_113142, CRO_129372, CRO_113154, CRO_113155, CRO_113160, CRO_113162, CRO_113167, CRO_113170, CRO_110942, CRO_136660, CRO_116006, CRO_116009, CRO_133495
   follows step 9
14. (E)-4-coumaroyl-CoA + NADPH + H+ => 4-coumaraldehyde + NADP+ + coenzyme A (EC 1.2.1.44; RXN-1101)
   enzyme: coumaroyl coenzyme A reductase, encoded by CRO_112201, CRO_104842
   follows step 1
15. 4-coumaraldehyde + NADPH + H+ => 4-coumaryl alcohol + NADP+ (EC 1.1.1.195; RXN-1102)
   enzyme: Cinnamyl-alcohol dehydrogenase, encoded by CRO_103569, CRO_125488, CRO_127072, CRO_119479, CRO_126750, CRO_107417, CRO_111165, CRO_124309, CRO_129239, CRO_129257, CRO_129261, CRO_129267, CRO_113141, CRO_129272, CRO_113142, CRO_129372, CRO_113154, CRO_113155, CRO_113160, CRO_113162, CRO_113167, CRO_113170, CRO_110942, CRO_136660, CRO_116006, CRO_116009, CRO_133495

Genes (60): CRO_103111, CRO_131289, CRO_110289, CRO_101191, CRO_118360, CRO_118361, CRO_131201, CRO_124983, CRO_137323, CRO_141143, CRO_106659, CRO_110321, CRO_135012, CRO_133779, CRO_140205, CRO_131750, CRO_113355, CRO_110904, CRO_134472, CRO_134473, CRO_134477, CRO_137927, CRO_124984, CRO_117412, CRO_132991, CRO_110336, CRO_110668, CRO_122952, CRO_121266, CRO_103569, CRO_125488, CRO_106276, CRO_127072, CRO_119479, CRO_126750, CRO_107417, CRO_111165, CRO_124309, CRO_129239, CRO_129257, CRO_129261, CRO_129267, CRO_113141, CRO_129272, CRO_113142, CRO_129273, CRO_129372, CRO_113154, CRO_113155, CRO_113160, CRO_113162, CRO_113167, CRO_113170, CRO_110942, CRO_136660, CRO_116006, CRO_116009, CRO_133495, CRO_112201, CRO_104842
